Organism: Ahniella affigens D13, genome GCF_003015185.1 (Gammaproteobacteria); 15 of 15 orthologous groups of one pathway present.

- AccA, Acetyl-CoA carboxylase alpha subunit (COG0825; EC 6.4.1.2): C7S18_RS07570 (WP_106890983.1, 319 aa)
  hydrogencarbonate + acetyl-CoA + ATP = malonyl-CoA + ADP + phosphate + H(+)
- AccB, Biotin carboxyl carrier protein (COG0511): C7S18_RS15310 (WP_106892389.1, 162 aa)
- AccC, Biotin carboxylase (COG0439; EC 6.3.4.14): C7S18_RS15305 (WP_106892388.1, 454 aa)
  N(6)-biotinyl-L-lysyl-[protein] + hydrogencarbonate + ATP = N(6)-carboxybiotinyl-L-lysyl-[protein] + ADP + phosphate + H(+)
- AccD, Acetyl-CoA carboxylase beta subunit (COG0777; EC 6.4.1.2): C7S18_RS06830 (WP_106890854.1, 288 aa)
  hydrogencarbonate + acetyl-CoA + ATP = malonyl-CoA + ADP + phosphate + H(+)
- FabD, Malonyl CoA-acyl carrier protein transacylase (COG0331; EC 2.3.1.39): C7S18_RS05875 (WP_106890681.1, 314 aa)
  holo-[ACP] + malonyl-CoA = malonyl-[ACP] + CoA
- FabH, 3-oxoacyl-[acyl-carrier-protein] synthase III (COG0332; EC 2.3.1.41;EC 2.3.1.180): C7S18_RS05870 (WP_106890680.1, 323 aa), C7S18_RS17855 (WP_106892845.1, 338 aa)
  a fatty acyl-[ACP] + malonyl-[ACP] + H(+) = a 3-oxoacyl-[ACP] + holo-[ACP] + CO2; malonyl-[ACP] + acetyl-CoA + H(+) = 3-oxobutanoyl-[ACP] + CO2 + CoA
- FabG, 3-oxoacyl-[acyl-carrier-protein] reductase (COG1028; EC 1.1.1.100): C7S18_RS00540 (WP_106889703.1, 272 aa), C7S18_RS01845 (WP_106889938.1, 242 aa), C7S18_RS01865 (WP_106889942.1, 247 aa), C7S18_RS02455 (WP_106890052.1, 240 aa), C7S18_RS03675 (WP_106890271.1, 257 aa), C7S18_RS04015 (WP_106890337.1, 252 aa), C7S18_RS05880 (WP_106890682.1, 247 aa), C7S18_RS07880 (WP_106891038.1, 222 aa), C7S18_RS07995 (WP_106891059.1, 1480 aa), C7S18_RS08470 (WP_146151828.1, 276 aa), C7S18_RS12895 (WP_106891959.1, 258 aa), C7S18_RS13280 (WP_106892027.1, 246 aa), C7S18_RS13295 (WP_106892030.1, 248 aa), C7S18_RS14215 (WP_106892194.1, 251 aa), C7S18_RS14780 (WP_106892291.1, 255 aa), C7S18_RS17865 (WP_146151991.1, 230 aa), C7S18_RS17925 (WP_206207923.1, 264 aa), C7S18_RS22430 (WP_106893675.1, 262 aa), C7S18_RS22790 (WP_106893742.1, 255 aa), C7S18_RS24945 (WP_240624034.1, 1066 aa)
  a (3R)-hydroxyacyl-[ACP] + NADP(+) = a 3-oxoacyl-[ACP] + NADPH + H(+)
- FabA, 3-hydroxymyristoyl/3-hydroxydecanoyl-[acyl carrier protein] dehydratase (COG0764; EC 4.2.1.59): C7S18_RS02095 (WP_106889984.1, 156 aa), C7S18_RS11230 (WP_146151887.1, 2213 aa), C7S18_RS22585 (WP_106893703.1, 104 aa)
  a (3R)-hydroxyacyl-[ACP] = a (2E)-enoyl-[ACP] + H2O
- FabI, Enoyl-[acyl-carrier-protein] reductase (COG0623; EC 1.3.1.9): C7S18_RS04230 (WP_106890378.1, 261 aa)
  a 2,3-saturated acyl-[ACP] + NAD(+) = a (2E)-enoyl-[ACP] + NADH + H(+)
- FabB, 3-oxoacyl-[acyl-carrier-protein] synthase (COG0304; EC 2.3.1.41): C7S18_RS05370 (WP_106890594.1, 412 aa), C7S18_RS17890 (WP_240623923.1, 398 aa)
  a fatty acyl-[ACP] + malonyl-[ACP] + H(+) = a 3-oxoacyl-[ACP] + holo-[ACP] + CO2
- PaaJ, Acetyl-CoA acetyltransferase (COG0183; EC 2.3.1.9): C7S18_RS01255 (WP_106889835.1, 398 aa), C7S18_RS11780 (WP_106891753.1, 392 aa), C7S18_RS20150 (WP_106893255.1, 426 aa)
  2 acetyl-CoA = acetoacetyl-CoA + CoA
- FadB, 3-hydroxyacyl-CoA dehydrogenase (COG1250; EC 1.1.1.35): C7S18_RS01250 (WP_106889834.1, 794 aa), C7S18_RS11665 (WP_106891732.1, 678 aa)
  a (3S)-3-hydroxyacyl-CoA + NAD(+) = a 3-oxoacyl-CoA + NADH + H(+)
- CaiD, Enoyl-CoA hydratase/carnithine racemase (COG1024; EC 4.2.1.17;EC 4.2.1.149): C7S18_RS01250 (WP_106889834.1, 794 aa), C7S18_RS02565 (WP_206207962.1, 256 aa), C7S18_RS02835 (WP_106890120.1, 258 aa), C7S18_RS02950 (WP_106890141.1, 265 aa), C7S18_RS11665 (WP_106891732.1, 678 aa), C7S18_RS20645 (WP_106893345.1, 257 aa)
  (1) a 4-saturated-(3S)-3-hydroxyacyl-CoA = a (3E)-enoyl-CoA + H2O. (2) a (3S)-3-hydroxyacyl-CoA = a (2E)-enoyl-CoA + H2O; (R)-carnitinyl-CoA = crotonobetainyl-CoA + H2O
- CaiA, Acyl-CoA dehydrogenase (COG1960; EC 1.3.99.-): C7S18_RS02020 (WP_106889970.1, 386 aa), C7S18_RS02040 (WP_106889974.1, 599 aa), C7S18_RS06600 (WP_106890813.1, 590 aa), C7S18_RS08445 (WP_106891145.1, 375 aa), C7S18_RS09895 (WP_106891410.1, 405 aa), C7S18_RS11750 (WP_106891747.1, 386 aa), C7S18_RS12850 (WP_106891952.1, 390 aa), C7S18_RS15055 (WP_106892344.1, 823 aa), C7S18_RS17230 (WP_106892732.1, 587 aa), C7S18_RS17560 (WP_106892790.1, 558 aa)
- AcpP, Acyl carrier protein (COG0236): C7S18_RS05365 (WP_106890593.1, 80 aa), C7S18_RS22575 (WP_106894153.1, 89 aa), C7S18_RS24945 (WP_240624034.1, 1066 aa)

Pathway or system: Fatty acids biosynthesis.
